N(7)-methylguanine-tRNA biosynthesis in Bacteroides oleiciplenus YIT 12058

Class: tRNA modification. Proteins placed by automatic annotation (unreviewed entries).

Member: tRNA (guanine(46)-N(7))-methyltransferase (EC 2.1.1.33). Genes: trmB (HMPREF9447_02870, K9ELK6)
  guanosine(46) in tRNA + S-adenosyl-L-methionine = N(7)-methylguanosine(46) in tRNA + S-adenosyl-L-homocysteine [RHEA:42708]
